2561898.4 (emmamglass/ProbioticsAndWomensHealth): Monoterpenoid biosynthesis
Organism: Candidatus Campylobacter infans
4 reactions and 1 gene.
The model file names no subsystems; reactions are grouped by the subsystem or pathway that their identifiers have in BiGG, VMH, KEGG or MetaCyc, so a group may be only a fragment of its pathway.

1. (-)-Limonene,NADPH:oxygen oxidoreductase (6-hydroxylating) (rxn01786_c), EC 1.14.13.48
   Limonene + NADPH + O2 + H+ → (-)-trans-Carveol + H2O + NADP  (cytosol)
   Genes: ag:AAC25032

2. Carveol Dehydrogenase (rxn19263_c), EC 1.1.1.243
   NADP + (-)-trans-Carveol ⇌ Carvol + NADPH + H+  (cytosol)
   Genes: ag:AAC25032

3. (-)-Limonene,NADPH:oxygen oxidoreductase (7-hydroxylating) (rxn01788_c), EC 1.14.13.49
   NADPH + O2 + H+ + Limonene → Perillyl alcohol + H2O + NADP  (cytosol)
   Genes: ag:AAC25032

4. Geranyl-Diphosphate Diphosphate-Lyase [Cyclizing, (-)-Endo-Fenchol-Forming] (rxn01467_c), EC 4.2.3.10
   H2O + Geranyldiphosphate ⇌ Fenchyl alcohol + PPi + H+  (cytosol)